MapMan bin: Phytohormone action > auxin > biosynthesis > indole-3-pyruvic acid (IPyA) pathway > tryptophan aminotransferase
Species: Panicum hallii
Database: MapMan bin assignment (PLAZA 5.0)
Identifier: 11.2.1.1.1
Parent bin: Phytohormone action > auxin > biosynthesis > indole-3-pyruvic acid (IPyA) pathway

Genes assigned to this bin (3):
- Pahal.3G134400
- Pahal.3G134500
- Pahal.5G488800
